A KEGG organism pathway
Organism: Camelus ferus (Wild Bactrian camel) (Eukaryotes > Animals > Mammals > Artiodactyla)
The steps and any description are KEGG's general ones. This genome's genes are matched to them by orthology.

## Genes
  POP1 (102508575): ribonucleases P\/MRP protein subunit POP1 [K01164; EC 3.1.26.5]
  116667374: 5S ribosomal RNA [K01981]
  CSNK2A2 (102507420): casein kinase II subunit alpha' isoform X1 [K03097; EC 2.7.11.1]
  CSNK2A1 (102513219): LOW QUALITY PROTEIN: casein kinase II subunit alpha [K03097; EC 2.7.11.1]
  CSNK2B (102513954): casein kinase II subunit beta [K03115]
  EIF6 (102509597): translation initiation factor 6 [K03264]
  POP5 (102504219): ribonuclease P\/MRP protein subunit POP5 [K03537; EC 3.1.26.5]
  POP4 (102516968): ribonuclease P protein subunit p29 isoform X1 [K03538; EC 3.1.26.5]
  RPP30 (102507698): ribonuclease P protein subunit p30 [K03539; EC 3.1.26.5]
  DROSHA (102505034): ribonuclease 3 isoform X1 [K03685; EC 3.1.26.3]
  GTPBP4 (102510270): nucleolar GTP-binding protein [K06943]
  RIOK1 (102521889): serine\/threonine-protein kinase RIO1 isoform X1 [K07178; EC 2.7.11.1]
  RIOK2 (102508994): LOW QUALITY PROTEIN: serine\/threonine-protein kinase RIO2 [K07179; EC 2.7.11.1]
  NMD3 (102521226): 60S ribosomal export protein NMD3 [K07562]
  102509150: LOW QUALITY PROTEIN: GTP-binding nuclear protein Ran-like [K07936]
  102512964: GTP-binding nuclear protein Ran [K07936]
  RAN (102523229): GTP-binding nuclear protein Ran [K07936]
  RCL1 (102519972): RNA 3'-terminal phosphate cyclase-like protein [K11108]
  GAR1 (102523523): H/ACA ribonucleoprotein complex subunit 1 [K11128]
  NHP2 (102522599): H/ACA ribonucleoprotein complex subunit 2 [K11129]
  NOP10 (102505513): H/ACA ribonucleoprotein complex subunit 3 [K11130]
  DKC1 (102514864): H/ACA ribonucleoprotein complex subunit 4 [K11131; EC 5.4.99.-]
  NOB1 (102514137): RNA-binding protein NOB1 [K11883]
  XRN1 (102511588): 5'-3' exoribonuclease 1 isoform X4 [K12618; EC 3.1.13.-]
  XRN2 (102504615): 5'-3' exoribonuclease 2 [K12619; EC 3.1.13.-]
  SNU13 (102521603): U4/U6 small nuclear ribonucleoprotein SNU13 [K12845]
  REXO2 (102510295): oligoribonuclease, mitochondrial isoform X1 [K13288; EC 3.1.-.-]
  102514126: nuclear RNA export factor 2 [K14284]
  102516338: LOW QUALITY PROTEIN: nuclear RNA export factor 3 [K14284]
  NXF1 (102522387): nuclear RNA export factor 1 [K14284]
  116662257: nuclear RNA export factor 3-like isoform X1 [K14284]
  NXT2 (102512919): NTF2-related export protein 2 isoform X1 [K14285]
  NXT1 (102513088): NTF2-related export protein 1 [K14285]
  XPO1 (102505325): exportin-1 isoform X1 [K14290]
  NAT10 (102503482): N-acetyltransferase 10 [K14521; EC 2.3.1.-]
  RPP38 (102523291): ribonuclease P protein subunit p38 [K14523; EC 3.1.26.5]
  RPP25 (102519716): ribonuclease P protein subunit p25 [K14525; EC 3.1.26.5]
  RPP25L (102522391): ribonuclease P protein subunit p25-like protein [K14525; EC 3.1.26.5]
  POP7 (102504017): ribonuclease P protein subunit p20 isoform X2 [K14527; EC 3.1.26.5]
  102510519: ribonuclease P protein subunit p20-like [K14527; EC 3.1.26.5]
  RPP40 (102523154): ribonuclease P protein subunit p40 isoform X1 [K14530; EC 3.1.26.5]
  EFL1 (102520329): ribosome assembly protein 1 [K14536; EC 3.6.5.-]
  GNL2 (102519170): nuclear GTP-binding protein [K14537]
  GNL3L (102510835): nuclear GTP-binding protein [K14538]
  GNL3 (102514339): nuclear GTP-binding protein [K14538]
  LSG1 (102507230): large subunit GTPase 1 [K14539; EC 3.6.1.-]
  NOL6 (102519010): U3 small nucleolar RNA-associated protein 22 [K14544]
  RRP7A (102510094): ribosomal RNA-processing protein 7 [K14545]
  WDR43 (102521833): U3 small nucleolar RNA-associated protein 5 [K14546]
  UTP4 (102517110): U3 small nucleolar RNA-associated protein 4 [K14548]
  UTP15 (102510884): U3 small nucleolar RNA-associated protein 15 [K14549]
  HEATR1 (102506349): U3 small nucleolar RNA-associated protein 10 [K14550]
  WDR75 (102505739): NET1-associated nuclear protein 1 (U3 small nucleolar RNA-associated protein 17) [K14552]
  UTP18 (102511543): U3 small nucleolar RNA-associated protein 18 [K14553]
  106730778: U3 small nucleolar RNA-associated protein 18 [K14553]
  WDR36 (102514116): U3 small nucleolar RNA-associated protein 21 [K14554]
  TBL3 (102509202): U3 small nucleolar RNA-associated protein 13 [K14555]
  WDR3 (102511225): U3 small nucleolar RNA-associated protein 12 [K14556]
  UTP6 (102515433): U3 small nucleolar RNA-associated protein 6 [K14557]
  PWP2 (102518315): periodic tryptophan protein 2 [K14558]
  MPHOSPH10 (102518458): U3 small nucleolar RNA-associated protein MPP10 [K14559]
  IMP3 (102521430): U3 small nucleolar ribonucleoprotein protein IMP3 [K14560]
  IMP4 (102507486): U3 small nucleolar ribonucleoprotein protein IMP4 [K14561]
  TCOF1 (102511752): Treacher Collins syndrome protein [K14562]
  FBL (102510115): rRNA 2'-O-methyltransferase fibrillarin [K14563; EC 2.1.1.-]
  NOP56 (102505207): nucleolar protein 56 [K14564]
  NOP58 (102504361): nucleolar protein 58 [K14565]
  FCF1 (102521811): U3 small nucleolar RNA-associated protein 24 [K14566]
  UTP14A (102510188): U3 small nucleolar RNA-associated protein 14 [K14567]
  EMG1 (102513682): ribosomal RNA small subunit methyltransferase NEP1 isoform X1 [K14568; EC 2.1.1.260]
  BMS1 (102520701): ribosome biogenesis protein BMS1 [K14569]
  REXO5 (102505939): RNA exonuclease [K14570; EC 3.1.-.-]
  REXO1 (102506935): RNA exonuclease [K14570; EC 3.1.-.-]
  106728453: RNA exonuclease [K14570; EC 3.1.-.-]
  NVL (102511402): ribosome biogenesis ATPase [K14571]
  MDN1 (102504385): midasin [K14572]
  RBM28 (102503841): nucleolar protein 4 [K14573]
  102509761: ribosome maturation protein SDO1 [K14574]
  SBDS (102512070): ribosome maturation protein SDO1 [K14574]
  AFG2A (102516482): ATPase family gene 2 protein homolog A [K14575]
  AK6 (102523328): adenylate kinase isoenzyme 6 isoform X3 [K18532; EC 2.7.4.3]

Name of this pathway: Ribosome biogenesis in eukaryotes - Camelus ferus (Wild Bactrian camel)
KEGG pathway cfr03008
Class: Genetic Information Processing > Translation
